# RNA biosynthesis > transcriptional regulation > Homeobox  transcription factor superfamily > transcription factor (PHD)

Organism: Allium sativum
Source: MapMan bin assignment (PLAZA 5.0)

Genes assigned to this bin (3):
- Asa2G01302
- Asa2G02088
- Asa4G04920

Identifier: 15.5.3.8
Parent bin: RNA biosynthesis > transcriptional regulation > Homeobox  transcription factor superfamily
